One subsystem of EMBL GEMs Buchnera aphidicola Aphis glycines BAg, a genome-scale metabolic model of Buchnera aphidicola Aphis glycines BAg: 14 reactions and 9 genes.
The model file names no subsystems; reactions are grouped by the subsystem or pathway that their identifiers have in BiGG, VMH, KEGG or MetaCyc, so a group may be only a fragment of its pathway.

1. Aminoimidazole riboside kinase
   ATP + Aminoimidazole-riboside => ADP + 5-amino-1-(5-phospho-D-ribosyl)imidazole + H+  (cytosol)

2. Aspartate carbamoyltransferase, EC 2.1.3.2
   L-Aspartate + Carbamoyl phosphate => N-Carbamoyl-L-aspartate + H+ + Phosphate  (cytosol)
   Genes: WP_053940313.1 or (WP_053940313.1 and WP_053940314.1)

3. Dihydroorotase, EC 3.5.2.3
   (S)-Dihydroorotate + H2O <=> N-Carbamoyl-L-aspartate + H+  (cytosol)
   Genes: WP_053940283.1

4. CTP synthase (glutamine), EC 6.3.4.2
   ATP + L-Glutamine + H2O + UTP => ADP + CTP + L-Glutamate + 2 H+ + Phosphate  (cytosol)
   Genes: WP_053940351.1

5. Dihydoorotic acid dehydrogenase (quinone8)
   (S)-Dihydroorotate + Ubiquinone-8 => Orotate + Ubiquinol-8  (cytosol)

6. Orotate phosphoribosyltransferase, EC 2.4.2.10
   Orotidine 5'-phosphate + Diphosphate <=> Orotate + 5-Phospho-alpha-D-ribose 1-diphosphate  (cytosol)

7. GMP reductase, EC 1.7.1.7
   GMP + 2 H+ + NADPH => IMP + NADP+ + Ammonium  (cytosol)
   Genes: WP_053940174.1

8. Adenylosuccinate synthase, EC 6.3.4.4
   L-Aspartate + GTP + IMP => N6-(1,2-Dicarboxyethyl)-AMP + GDP + 2 H+ + Phosphate  (cytosol)
   Genes: WP_053940481.1

9. Adenylsuccinate lyase, EC 4.3.2.2
   N6-(1,2-Dicarboxyethyl)-AMP <=> AMP + Fumarate  (cytosol)
   Genes: WP_053940223.1

10. Adenylosuccinate lyase, EC 4.3.2.2
   (S)-2-[5-Amino-1-(5-phospho-D-ribosyl)imidazole-4-carboxamido]succinate <=> 5-Amino-1-(5-Phospho-D-ribosyl)imidazole-4-carboxamide + Fumarate  (cytosol)
   Genes: WP_053940223.1

11. Phosphoribosylaminoimidazolecarboxamide formyltransferase, EC 2.1.2.3
   10-Formyltetrahydrofolate + 5-Amino-1-(5-Phospho-D-ribosyl)imidazole-4-carboxamide <=> 5-Formamido-1-(5-phospho-D-ribosyl)imidazole-4-carboxamide + 5,6,7,8-Tetrahydrofolate  (cytosol)
   Genes: WP_053940025.1

12. IMP cyclohydrolase, EC 3.5.4.10
   H2O + IMP <=> 5-Formamido-1-(5-phospho-D-ribosyl)imidazole-4-carboxamide  (cytosol)
   Genes: WP_053940025.1

13. Orotidine-5'-phosphate decarboxylase, EC 4.1.1.23
   H+ + Orotidine 5'-phosphate => CO2 + UMP  (cytosol)
   Genes: WP_053940535.1

14. Phosphoribosylaminoimidazolesuccinocarboxamide synthase, EC 6.3.2.6
   5-amino-1-(5-phospho-D-ribosyl)imidazole-4-carboxylate + L-Aspartate + ATP => (S)-2-[5-Amino-1-(5-phospho-D-ribosyl)imidazole-4-carboxamido]succinate + ADP + H+ + Phosphate  (cytosol)

Genes: WP_053940223.1, WP_053940481.1, WP_053940025.1, WP_053940313.1, WP_053940314.1, WP_053940351.1, WP_053940283.1, WP_053940174.1, WP_053940535.1

Subsystem: Purine and Pyrimidine Biosynthesis